Organism: Erigeron canadensis
Source: MapMan bin assignment (PLAZA 5.0)

Genes assigned to this bin (3):
- ECA236G1227
- ECA246G4404
- ECA234G2036

MapMan bin: Cell wall organisation > cellulose > cellulose synthase complex (CSC) > CSC components > class-A endo-1,4-beta-glucanase (KOR)
Identifier: 21.1.1.1.2
Parent bin: Cell wall organisation > cellulose > cellulose synthase complex (CSC) > CSC components
